Pathway: Chloroalkane and chloroalkene degradation - Clostridium beijerinckii NCIMB 8052
KEGG pathway cbe00625
Organism: Clostridium beijerinckii NCIMB 8052 (Prokaryotes > Bacteria > Clostridia > Clostridium)
Projected from a reference pathway through KEGG orthologs, so not all of it need apply to this organism.
Class: Metabolism > Xenobiotics biodegradation and metabolism

Reactions
  Chloroacetaldehyde => Chloroacetic acid. Chloroacetaldehyde + NAD+ + H2O <=> Chloroacetic acid + NADH + H+ (R05286, EC 1.2.1.3). Catalysed by aldehyde dehydrogenase (NAD+): Cbei_0727, Cbei_0729, Cbei_1953.
  Chloroacetic acid => Glycolate. Chloroacetic acid + H2O <=> Glycolate + Hydrochloric acid (R05287, EC 3.8.1.2). Catalysed by 2-haloacid dehalogenase: Cbei_3260, Cbei_3361.
  trans-3-Chloro-2-propene-1-ol => trans-3-Chloroallyl aldehyde. trans-3-Chloro-2-propene-1-ol + NAD+ <=> trans-3-Chloroallyl aldehyde + NADH + H+ (R05233, EC 1.1.1.1). Catalysed by acetaldehyde dehydrogenase / alcohol dehydrogenase: Cbei_0305.
  trans-3-Chloroallyl aldehyde => trans-3-Chloroacrylic acid. trans-3-Chloroallyl aldehyde + H2O <=> trans-3-Chloroacrylic acid + 2 H+ (R05237, EC 1.2.1.3). Catalysed by aldehyde dehydrogenase (NAD+): Cbei_0727, Cbei_0729, Cbei_1953.
  cis-3-Chloro-2-propene-1-ol => cis-3-Chloroallyl aldehyde. cis-3-Chloro-2-propene-1-ol + NAD+ <=> cis-3-Chloroallyl aldehyde + NADH + H+ (R05234, EC 1.1.1.1). Catalysed by acetaldehyde dehydrogenase / alcohol dehydrogenase: Cbei_0305.
  cis-3-Chloroallyl aldehyde => cis-3-Chloroacrylic acid. cis-3-Chloroallyl aldehyde + H2O <=> cis-3-Chloroacrylic acid + 2 H+ (R05238, EC 1.2.1.3). Catalysed by aldehyde dehydrogenase (NAD+): Cbei_0727, Cbei_0729, Cbei_1953.
  Acetylene => Ethylene. Acetylene + Reduced ferredoxin + 2 H+ + ATP + H2O <=> Ethylene + Oxidized ferredoxin + ADP + Orthophosphate (R05496, EC 1.18.6.1). Catalysed by nitrogenase molybdenum-iron protein alpha chain: Cbei_2002, Cbei_0612, Cbei_0620, Cbei_0631; nitrogenase iron protein NifH: Cbei_0623, Cbei_1999; nitrogenase molybdenum-iron protein beta chain: Cbei_0621, Cbei_0632, Cbei_2003, Cbei_0613.
